A KEGG organism pathway
Organism: Antarcticirhabdus aurantiaca (Prokaryotes > Bacteria > Alphaproteobacteria > Antarcticirhabdus)
Projected from a reference pathway through KEGG orthologs, so not all of it need apply to this organism.

[Reaction sequence 1]
1) L-Aspartate => 4-Phospho-L-aspartate. ATP + L-Aspartate <=> ADP + 4-Phospho-L-aspartate (R00480, EC 2.7.2.4). Catalysed by aspartate kinase: OXU80_05445.
2) 4-Phospho-L-aspartate => L-Aspartate 4-semialdehyde. L-Aspartate 4-semialdehyde + Orthophosphate + NADP+ <=> 4-Phospho-L-aspartate + NADPH + H+ (R02291, EC 1.2.1.11). Catalysed by aspartate-semialdehyde dehydrogenase: OXU80_03220.
3) L-Aspartate 4-semialdehyde <=> L-Homoserine. L-Homoserine + NAD+ <=> L-Aspartate 4-semialdehyde + NADH + H+ (R01773, EC 1.1.1.3). Catalysed by homoserine dehydrogenase: OXU80_11220. Alternatively: L-Homoserine + NADP+ <=> L-Aspartate 4-semialdehyde + NADPH + H+ (R01775, EC 1.1.1.3). Catalysed by homoserine dehydrogenase: OXU80_11220.
4) L-Homoserine => O-Phospho-L-homoserine. ATP + L-Homoserine <=> ADP + O-Phospho-L-homoserine (R01771, EC 2.7.1.39). Catalysed by homoserine kinase type II: OXU80_02440.
5) O-Phospho-L-homoserine => L-Threonine. O-Phospho-L-homoserine + H2O <=> L-Threonine + Orthophosphate (R01466, EC 4.2.3.1). Catalysed by threonine synthase: thrC (OXU80_05280).

[Reaction sequence 2]
1) Betaine => N,N-Dimethylglycine. Betaine + NADH + H+ + Oxygen <=> N,N-Dimethylglycine + NAD+ + Formaldehyde + H2O (R13016, EC 1.14.13.251). Catalysed by glycine betaine monooxygenase A: OXU80_00595, OXU80_18335; glycine betaine monooxygenase B: OXU80_18340.
2) N,N-Dimethylglycine => Sarcosine. N,N-Dimethylglycine + Tetrahydrofolate + Electron-transferring flavoprotein <=> Sarcosine + 5,10-Methylenetetrahydrofolate + Reduced electron-transferring flavoprotein (R01565, EC 1.5.8.4). Catalysed by dimethylglycine dehydrogenase: OXU80_10315.
3) Sarcosine => Glycine. Sarcosine + H2O + Oxygen <=> Glycine + Formaldehyde + Hydrogen peroxide (R00610, EC 1.5.3.1). Catalysed by sarcosine oxidase: solA (OXU80_00530); sarcosine oxidase, subunit alpha: OXU80_08765; sarcosine oxidase, subunit beta: OXU80_08755; sarcosine oxidase, subunit delta: OXU80_08760; sarcosine oxidase, subunit gamma: OXU80_08770. Alternatively: Sarcosine + Tetrahydrofolate + Oxygen <=> Glycine + 5,10-Methylenetetrahydrofolate + Hydrogen peroxide (R12967, EC 1.5.3.24). Catalysed by sarcosine oxidase, subunit alpha: OXU80_08765; sarcosine oxidase, subunit beta: OXU80_08755; sarcosine oxidase, subunit delta: OXU80_08760; sarcosine oxidase, subunit gamma: OXU80_08770.
4) Glycine <=> L-Serine. 5,10-Methylenetetrahydrofolate + Glycine + H2O <=> Tetrahydrofolate + L-Serine (R00945, EC 2.1.2.1). Catalysed by glycine hydroxymethyltransferase: OXU80_12780, OXU80_16350.
5) L-Serine => Pyruvate. L-Serine <=> Pyruvate + Ammonia (R00220, EC 4.3.1.17, 4.3.1.19). Catalysed by L-serine dehydratase: OXU80_18295; threonine dehydratase: OXU80_08905, ilvA (OXU80_13825).

[Reaction sequence 3]
1) 3-Phospho-D-glycerate <=> 3-Phosphonooxypyruvate. 3-Phospho-D-glycerate + NAD+ <=> 3-Phosphonooxypyruvate + NADH + H+ (R01513, EC 1.1.1.95). Catalysed by D-3-phosphoglycerate dehydrogenase / 2-oxoglutarate reductase: serA (OXU80_19680), OXU80_26195.
2) 3-Phosphonooxypyruvate <=> O-Phospho-L-serine. O-Phospho-L-serine + 2-Oxoglutarate <=> 3-Phosphonooxypyruvate + L-Glutamate (R04173, EC 2.6.1.52). Catalysed by phosphoserine aminotransferase: OXU80_19685.
3) O-Phospho-L-serine => L-Serine. O-Phospho-L-serine + H2O <=> L-Serine + Orthophosphate (R00582, EC 3.1.3.3). Catalysed by phosphoserine phosphatase: serB (OXU80_16580).

[Reaction sequence 4]
1) Choline => Betaine aldehyde. Choline + Acceptor <=> Betaine aldehyde + Reduced acceptor (R01025, EC 1.1.99.1). Catalysed by choline dehydrogenase: betA (OXU80_27790).
2) Betaine aldehyde => Betaine. Betaine aldehyde + NAD+ + H2O <=> Betaine + NADH + 2 H+ (R02565, EC 1.2.1.8). Catalysed by betaine-aldehyde dehydrogenase: betB (OXU80_20405). Alternatively: Betaine aldehyde + NADP+ + H2O <=> Betaine + NADPH + 2 H+ (R02566, EC 1.2.1.8). Catalysed by betaine-aldehyde dehydrogenase: betB.

[Reaction sequence 5 (genes listed for only part of it)]
1) Ectoine => N(alpha)-Acetyl-L-2,4-diaminobutyrate. Ectoine + H2O <=> N(alpha)-Acetyl-L-2,4-diaminobutyrate (R09800, EC 3.5.4.44). Catalysed by ectoine hydrolase: doeA (OXU80_20420).
2) N(alpha)-Acetyl-L-2,4-diaminobutyrate => L-2,4-Diaminobutanoate. N(alpha)-Acetyl-L-2,4-diaminobutyrate + H2O <=> L-2,4-Diaminobutanoate + Acetate (R09801, EC 3.5.1.125). Catalysed by N2-acetyl-L-2,4-diaminobutanoate deacetylase: doeB (OXU80_20415).
3) L-2,4-Diaminobutanoate => L-Aspartate 4-semialdehyde. Reaction R06977. No gene is listed for this step.
4) L-Aspartate 4-semialdehyde => L-Aspartate. Reaction R09805. No gene is listed for this step.

[Further reactions]
* Dihydrolipoylprotein => Lipoylprotein. Dihydrolipoylprotein + NAD+ <=> Lipoylprotein + NADH + H+ (R03815, EC 1.8.1.4). Catalysed by dihydrolipoyl dehydrogenase: lpdA (OXU80_00005), lpdA (OXU80_12140), lpdA (OXU80_28045).
* 5-Hydroxyectoine <=> (2S,3S)-2-Acetamido-3-hydroxy-4-aminobutyrate. 5-Hydroxyectoine + H2O <=> (2S,3S)-2-Acetamido-3-hydroxy-4-aminobutyrate (R13638, EC 3.5.4.44). Catalysed by ectoine hydrolase: doeA.
* (2S,3S)-2-Acetamido-3-hydroxy-4-aminobutyrate => 4-Amino-L-allothreonine. (2S,3S)-2-Acetamido-3-hydroxy-4-aminobutyrate + H2O <=> 4-Amino-L-allothreonine + Acetate (R13639, EC 3.5.1.125). Catalysed by N2-acetyl-L-2,4-diaminobutanoate deacetylase: doeB.
* L-Threonine <=> Glycine. L-Threonine <=> Glycine + Acetaldehyde (R00751, EC 4.1.2.48). Catalysed by threonine aldolase: OXU80_10160.
* Aminoacetone => Methylglyoxal. Aminoacetone + H2O + Oxygen <=> Methylglyoxal + Ammonia + Hydrogen peroxide (R02529, EC 1.4.3.21, 1.4.3.4). Catalysed by monoamine oxidase: OXU80_20375; primary-amine oxidase: OXU80_26635.
* Creatine => Sarcosine. Creatine + H2O <=> Sarcosine + Urea (R01566, EC 3.5.3.3). Catalysed by creatinase: OXU80_08500.
* Glycine => 5-Aminolevulinate. Succinyl-CoA + Glycine <=> 5-Aminolevulinate + CoA + CO2 (R00830, EC 2.3.1.37). Catalysed by 5-aminolevulinate synthase: hemA (OXU80_09350).
* Glycine <=> L-Allothreonine. L-Allothreonine <=> Glycine + Acetaldehyde (R06171, EC 4.1.2.48). Catalysed by threonine aldolase: OXU80_10160.
* L-Threonine => 2-Oxobutanoate. L-Threonine <=> 2-Oxobutanoate + Ammonia (R00996, EC 4.3.1.19). Catalysed by threonine dehydratase: OXU80_08905, ilvA.
* L-Serine => Phosphatidylserine. CDP-diacylglycerol + L-Serine <=> CMP + Phosphatidylserine (R01800, EC 2.7.8.8). Catalysed by CDP-diacylglycerol---serine O-phosphatidyltransferase: OXU80_09485.
* L-Serine => L-Tryptophan. L-Serine + Indoleglycerol phosphate <=> L-Tryptophan + D-Glyceraldehyde 3-phosphate + H2O (R02722, EC 4.2.1.20). Catalysed by tryptophan synthase alpha chain: trpA (OXU80_01765); tryptophan synthase beta chain: trpB (OXU80_01750).
* D-Glycerate <=> Hydroxypyruvate. D-Glycerate + NAD+ <=> Hydroxypyruvate + NADH + H+ (R01388, EC 1.1.1.81). Catalysed by glyoxylate/hydroxypyruvate reductase: OXU80_07995.
* D-Glycerate <=> Hydroxypyruvate. D-Glycerate + NADP+ <=> Hydroxypyruvate + NADPH + H+ (R01392, EC 1.1.1.79, 1.1.1.81). Catalysed by glyoxylate/hydroxypyruvate reductase: OXU80_07995.
* D-Glycerate => 2-Phospho-D-glycerate. D-Glycerate + ATP <=> 2-Phospho-D-glycerate + ADP (R08572, EC 2.7.1.165). Catalysed by glycerate 2-kinase: OXU80_00375.
* 2-Phospho-D-glycerate <=> 3-Phospho-D-glycerate (R01518, EC 5.4.2.11). Catalysed by 2,3-bisphosphoglycerate-dependent phosphoglycerate mutase: OXU80_20480.

Name of this pathway: Glycine, serine and threonine metabolism - Antarcticirhabdus aurantiaca
KEGG pathway jav00260
Class: Metabolism > Amino acid metabolism

[Modules complete in this genome]
* Serine biosynthesis, glycerate-3P => serine (M00020)
* Threonine biosynthesis, aspartate => homoserine => threonine (M00018)
* Betaine biosynthesis, choline => betaine (M00555)
* Betaine degradation, bacteria, betaine => pyruvate (M00975)
